Phosphonate and phosphinate metabolism - Kosakonia sp. MUSA4
KEGG pathway kou00440
Organism: Kosakonia sp. MUSA4 (Prokaryotes > Bacteria > Enterobacteria > Kosakonia)
Genes are placed on KEGG's reference pathway by orthology. The organism may not use every step.
Class: Metabolism > Metabolism of other amino acids

Reactions
* Methylphosphonate => alpha-D-Ribose 1-methylphosphonate 5-triphosphate. ATP + Methylphosphonate <=> alpha-D-Ribose 1-methylphosphonate 5-triphosphate + Adenine (R10185, EC 2.7.8.37). Catalysed by alpha-D-ribose 1-methylphosphonate 5-triphosphate synthase subunit PhnL: phnL (C0557_00670); alpha-D-ribose 1-methylphosphonate 5-triphosphate synthase subunit PhnI: C0557_00685; alpha-D-ribose 1-methylphosphonate 5-triphosphate synthase subunit PhnH: C0557_00690; alpha-D-ribose 1-methylphosphonate 5-triphosphate synthase subunit PhnG: phnG (C0557_00695).
* alpha-D-Ribose 1-methylphosphonate 5-triphosphate => alpha-D-Ribose 1-methylphosphonate 5-phosphate. alpha-D-Ribose 1-methylphosphonate 5-triphosphate + H2O <=> alpha-D-Ribose 1-methylphosphonate 5-phosphate + Diphosphate (R10186, EC 3.6.1.63). Catalysed by alpha-D-ribose 1-methylphosphonate 5-triphosphate diphosphatase: C0557_00665.
* alpha-D-Ribose 1-methylphosphonate 5-phosphate => Methane + alpha-D-Ribose 1,2-cyclic phosphate 5-phosphate. alpha-D-Ribose 1-methylphosphonate 5-phosphate + S-Adenosyl-L-methionine + Reduced acceptor <=> alpha-D-Ribose 1,2-cyclic phosphate 5-phosphate + Methane + L-Methionine + 5'-Deoxyadenosine + Acceptor (R10204, EC 4.7.1.1). Catalysed by alpha-D-ribose 1-methylphosphonate 5-phosphate C-P lyase: C0557_00680.
* alpha-D-Ribose 1,2-cyclic phosphate 5-phosphate => D-Ribose 1,5-bisphosphate. alpha-D-Ribose 1,2-cyclic phosphate 5-phosphate + H2O <=> D-Ribose 1,5-bisphosphate (R10205, EC 3.1.4.55). Catalysed by phosphoribosyl 1,2-cyclic phosphate phosphodiesterase: C0557_00655.
